Tricarboxylic acid cycle in Mitsuokella multacida DSM 20544

Class: Carbohydrate metabolism. Proteins placed by automatic annotation (unreviewed entries).

Sub-pathway: succinate from succinyl-CoA (ligase route)
Step 1 of 1: succinate--CoA ligase (ADP-forming) (EC 6.2.1.5); succinate--CoA ligase (GDP-forming) (EC 6.2.1.4). Genes: sucD (MITSMUL_05633, C9KQT1), sucC (MITSMUL_05634, C9KQT2)
  succinate + ATP + CoA = succinyl-CoA + ADP + phosphate [RHEA:17661]
  GTP + succinate + CoA = succinyl-CoA + GDP + phosphate [RHEA:22120]
